RNA biosynthesis > RNA polymerase II-dependent transcription > transcription co-activation > MEDIATOR complex > tail module > component *(MED14)
Solanum tuberosum, MapMan bin assignment (Mercator4 v7, UniTato)

Identifier: 14.3.4.5.3.4
Parent bin: RNA biosynthesis > RNA polymerase II-dependent transcription > transcription co-activation > MEDIATOR complex > tail module

Genes assigned to this bin (2):
- Soltu.DM.01G036500
- Soltu.DM.04G007640
